Aromatic amino acid biosynthesis in Candidate division TM6 bacterium GW2011 GWF2 28 16

Genome GCA_001029715.1 (Other_Bacteria); 1 of 23 orthologous groups present.

- TrpB, Tryptophan synthase beta chain (COG0133; EC 4.2.1.20): US01_C0001G0553 (AKM81502.1, 407 aa)
  (1S,2R)-1-C-(indol-3-yl)glycerol 3-phosphate + L-serine = D-glyceraldehyde 3-phosphate + L-tryptophan + H2O
Not found in this genome: AroGA (COG2876), AroG1 (COG0722), AroG2 (COG3200), AroB (COG0337), AroD (COG0710), AroQ (COG0757), AroE (COG0169), AroK (COG0703), AroK2 (COG1685), AroA (COG0128), AroC (COG0082), PheA (COG1605), AroH (COG4401), PheA2 (COG0077), TyrA (COG0287), TrpE (COG0147), PabA (COG0512), TrpD (COG0547), TrpF (COG0135), TrpC (COG0134), TrpA (COG0159), TrpB2 (COG1350)
